Organism: Rattus norvegicus (translated from human by orthology)

Regulation collected from pathway and interaction resources:
- Cdk1 (Cyclin-dependent kinase 1) acts on [this gene product] [HPRD, PhosphoPoint, PhosphoSite, RLIMS-P, SPIKE, iPTMnet; PMID 11549262, 27325694, 16713569]
- A6J4J4 acts on [this gene product] [SPIKE; PMID 17525332, 20068231]
- A0A8I5ZXM5 activates [this gene product] [PhosphoSite, SIGNOR; PMID 25009111]
- Atr acts on [this gene product] [SPIKE; PMID 20068231]
- Cdc14a inhibits [this gene product] [SIGNOR; PMID 27325694]
- Gsk3b activates [this gene product] [HPRD, PhosphoSite, SIGNOR, iPTMnet, phosphoELM; PMID 18055457]
- Mid2 inhibits [this gene product] [SIGNOR; PMID 26748699]
- Plk1 activates [this gene product] [SIGNOR; PMID 33288550]
- Prkdc acts on [this gene product] [SPIKE; PMID 20068231]
- E2f4 regulates transcription of [this gene product] [ENCODE-proximal, HTRIdb, PAZAR, ReMap, DoRothEA confidence B; PMID 17531812]
- Pax6 (Paired box protein Pax-6) induces transcription of [this gene product] [Pavlidis2021; PMID 19132093]
- Binding partners, no direction known: A0A0G2K6P2 [HuRI, IntAct; PMID 25416956, 32296183]; A6K3M4 [SPIKE; PMID 19197158]; Atn1 [HPRD, SPIKE; PMID 16713569]; Cenph [HuRI, IntAct; PMID 32296183]; Odf1 [HPRD, SPIKE; PMID 11468777, 16713569]

Target: A0A8I5ZXS9
Identifier: A0A8I5ZXS9